Haecon_GEMv09 (haecon-GEM): Keratan sulfate degradation
Organism: Haemonchus contortus
76 reactions and 16 genes.

reaction | equation | compartment | EC | gene rule | PMID
MAR07373 | H2O + keratan sulfate I → 6-deoxy-L-galactose + keratan sulfate I, degradation product 1 | extracellular | 3.2.1.51 | V3C99_017557 | -
MAR07375 | H2O + keratan sulfate I → 6-deoxy-L-galactose + keratan sulfate I, degradation product 1 | lysosome | 3.2.1.51 | V3C99_017557 | -
MAR07376 | H2O + keratan sulfate I, degradation product 1 → [protein]-L-asparagine + keratan sulfate I, degradation product 2 | lysosome | 3.5.1.26 | V3C99_005617 | -
MAR07377 | H2O + keratan sulfate I, degradation product 2 → keratan sulfate I, degradation product 3 + N-acetylglucosamine | lysosome | 3.2.1.96 | V3C99_002729 | -
MAR07378 | H2O + keratan sulfate I, degradation product 3 → keratan sulfate I, degradation product 4 + N-acetylneuraminate | lysosome | 3.1.6.4, 3.2.1.18, 3.2.1.23, 3.4.16.5 | (V3C99_011654 or V3C99_011661 or V3C99_011669) and (V3C99_011419 or V3C99_014604 or V3C99_014609) and V3C99_016630 | -
MAR07379 | H2O + keratan sulfate I, degradation product 4 → H+ + keratan sulfate I, degradation product 5 + sulfate | lysosome | 3.1.6.4, 3.2.1.18, 3.2.1.23, 3.4.16.5 | (V3C99_011654 or V3C99_011661 or V3C99_011669) and (V3C99_011419 or V3C99_014604 or V3C99_014609) and V3C99_016630 | -
MAR07380 | 2 H2O + keratan sulfate I, degradation product 5 → 2 galactose + keratan sulfate I, degradation product 6 | lysosome | 3.1.6.4, 3.2.1.18, 3.2.1.23, 3.4.16.5 | (V3C99_011654 or V3C99_011661 or V3C99_011669) and (V3C99_011419 or V3C99_014604 or V3C99_014609) and V3C99_016630 | -
MAR07382 | 3 H2O + keratan sulfate I, degradation product 6 → H+ + keratan sulfate I, degradation product 8 + 2 N-acetylglucosamine + sulfate | lysosome | 3.2.1.52 | V3C99_002335 or V3C99_014236 or V3C99_014237 or V3C99_016309 | -
MAR07384 | H2O + keratan sulfate I, degradation product 8 → galactose + keratan sulfate I, degradation product 9 | lysosome | 3.1.6.4, 3.2.1.18, 3.2.1.23, 3.4.16.5 | (V3C99_011654 or V3C99_011661 or V3C99_011669) and (V3C99_011419 or V3C99_014604 or V3C99_014609) and V3C99_016630 | -
MAR07387 | 2 H2O + keratan sulfate I, degradation product 9 → H+ + keratan sulfate I, degradation product 11 + N-acetylglucosamine + sulfate | lysosome | 3.2.1.52 | V3C99_002335 or V3C99_014236 or V3C99_014237 or V3C99_016309 | -
MAR07388 | H2O + keratan sulfate I, degradation product 11 → galactose + keratan sulfate I, degradation product 12 | lysosome | 3.1.6.4, 3.2.1.18, 3.2.1.23, 3.4.16.5 | (V3C99_011654 or V3C99_011661 or V3C99_011669) and (V3C99_011419 or V3C99_014604 or V3C99_014609) and V3C99_016630 | -
MAR07391 | 2 H2O + keratan sulfate I, degradation product 12 → H+ + keratan sulfate I, degradation product 14 + N-acetylglucosamine + sulfate | lysosome | 3.2.1.52 | V3C99_002335 or V3C99_014236 or V3C99_014237 or V3C99_016309 | -
MAR07392 | H2O + keratan sulfate I, degradation product 14 → galactose + keratan sulfate I, degradation product 15 | lysosome | 3.1.6.4, 3.2.1.18, 3.2.1.23, 3.4.16.5 | (V3C99_011654 or V3C99_011661 or V3C99_011669) and (V3C99_011419 or V3C99_014604 or V3C99_014609) and V3C99_016630 | -
MAR07395 | 2 H2O + keratan sulfate I, degradation product 15 → H+ + keratan sulfate I, degradation product 17 + N-acetylglucosamine + sulfate | lysosome | 3.2.1.52 | V3C99_002335 or V3C99_014236 or V3C99_014237 or V3C99_016309 | -
MAR07396 | H2O + keratan sulfate I, degradation product 17 → galactose + keratan sulfate I, degradation product 18 | lysosome | 3.1.6.4, 3.2.1.18, 3.2.1.23, 3.4.16.5 | (V3C99_011654 or V3C99_011661 or V3C99_011669) and (V3C99_011419 or V3C99_014604 or V3C99_014609) and V3C99_016630 | -
MAR07398 | 2 H2O + keratan sulfate I, degradation product 18 → H+ + keratan sulfate I, degradation product 20 + N-acetylglucosamine + sulfate | lysosome | 3.2.1.52 | V3C99_002335 or V3C99_014236 or V3C99_014237 or V3C99_016309 | -
MAR07400 | H2O + keratan sulfate I, degradation product 20 → galactose + keratan sulfate I, degradation product 21 | lysosome | 3.1.6.4, 3.2.1.18, 3.2.1.23, 3.4.16.5 | (V3C99_011654 or V3C99_011661 or V3C99_011669) and (V3C99_011419 or V3C99_014604 or V3C99_014609) and V3C99_016630 | -
MAR07403 | 2 H2O + keratan sulfate I, degradation product 21 → H+ + keratan sulfate I, degradation product 23 + N-acetylglucosamine + sulfate | lysosome | 3.2.1.52 | V3C99_002335 or V3C99_014236 or V3C99_014237 or V3C99_016309 | -
MAR07404 | H2O + keratan sulfate I, degradation product 23 → galactose + keratan sulfate I, degradation product 24 | lysosome | 3.1.6.4, 3.2.1.18, 3.2.1.23, 3.4.16.5 | (V3C99_011654 or V3C99_011661 or V3C99_011669) and (V3C99_011419 or V3C99_014604 or V3C99_014609) and V3C99_016630 | -
MAR07407 | 2 H2O + keratan sulfate I, degradation product 24 → H+ + keratan sulfate I, degradation product 26 + N-acetylglucosamine + sulfate | lysosome | 3.2.1.52 | V3C99_002335 or V3C99_014236 or V3C99_014237 or V3C99_016309 | -
MAR07408 | H2O + keratan sulfate I, degradation product 26 → galactose + keratan sulfate I, degradation product 27 | lysosome | 3.1.6.4, 3.2.1.18, 3.2.1.23, 3.4.16.5 | (V3C99_011654 or V3C99_011661 or V3C99_011669) and (V3C99_011419 or V3C99_014604 or V3C99_014609) and V3C99_016630 | -
MAR07411 | 2 H2O + keratan sulfate I, degradation product 27 → H+ + keratan sulfate I, degradation product 29 + N-acetylglucosamine + sulfate | lysosome | 3.2.1.52 | V3C99_002335 or V3C99_014236 or V3C99_014237 or V3C99_016309 | -
MAR07412 | H2O + keratan sulfate I, degradation product 29 → galactose + keratan sulfate I, degradation product 30 | lysosome | 3.1.6.4, 3.2.1.18, 3.2.1.23, 3.4.16.5 | (V3C99_011654 or V3C99_011661 or V3C99_011669) and (V3C99_011419 or V3C99_014604 or V3C99_014609) and V3C99_016630 | -
MAR07415 | 2 H2O + keratan sulfate I, degradation product 30 → H+ + keratan sulfate I, degradation product 32 + N-acetylglucosamine + sulfate | lysosome | 3.2.1.52 | V3C99_002335 or V3C99_014236 or V3C99_014237 or V3C99_016309 | -
MAR07416 | H2O + keratan sulfate I, degradation product 32 → galactose + keratan sulfate I, degradation product 33 | lysosome | 3.1.6.4, 3.2.1.18, 3.2.1.23, 3.4.16.5 | (V3C99_011654 or V3C99_011661 or V3C99_011669) and (V3C99_011419 or V3C99_014604 or V3C99_014609) and V3C99_016630 | -
MAR07418 | 2 H2O + keratan sulfate I, degradation product 33 → H+ + keratan sulfate I, degradation product 35 + N-acetylglucosamine + sulfate | lysosome | 3.2.1.52 | V3C99_002335 or V3C99_014236 or V3C99_014237 or V3C99_016309 | -
MAR07420 | H2O + keratan sulfate I, degradation product 35 → galactose + keratan sulfate I, degradation product 36 | lysosome | 3.1.6.4, 3.2.1.18, 3.2.1.23, 3.4.16.5 | (V3C99_011654 or V3C99_011661 or V3C99_011669) and (V3C99_011419 or V3C99_014604 or V3C99_014609) and V3C99_016630 | -
MAR07423 | 2 H2O + keratan sulfate I, degradation product 36 → H+ + keratan sulfate I, degradation product 38 + N-acetylglucosamine + sulfate | lysosome | 3.2.1.52 | V3C99_002335 or V3C99_014236 or V3C99_014237 or V3C99_016309 | -
MAR07424 | H2O + keratan sulfate I, degradation product 38 → galactose + keratan sulfate I, degradation product 39 | lysosome | 3.1.6.4, 3.2.1.18, 3.2.1.23, 3.4.16.5 | (V3C99_011654 or V3C99_011661 or V3C99_011669) and (V3C99_011419 or V3C99_014604 or V3C99_014609) and V3C99_016630 | -
MAR07425 | H2O + keratan sulfate I, degradation product 39 → keratan sulfate I, degradation product 40 + N-acetylglucosamine | lysosome | 3.2.1.52 | V3C99_002335 or V3C99_014236 or V3C99_014237 or V3C99_016309 | -
MAR07426 | H2O + keratan sulfate I, degradation product 40 → galactose + keratan sulfate I, degradation product 41 | lysosome | 3.1.6.4, 3.2.1.18, 3.2.1.23, 3.4.16.5 | (V3C99_011654 or V3C99_011661 or V3C99_011669) and (V3C99_011419 or V3C99_014604 or V3C99_014609) and V3C99_016630 | -
MAR07427 | H2O + keratan sulfate I, degradation product 41 → (alpha-D-mannosyl)2-beta-D-mannosyl-N-acetylglucosamine + N-acetylglucosamine | lysosome | 3.2.1.52 | V3C99_002335 or V3C99_014236 or V3C99_014237 or V3C99_016309 | -
MAR07421 | H2O + keratan sulfate I, degradation product 36 → H+ + keratan sulfate I, degradation product 37 + sulfate | lysosome | 3.1.6.14 | V3C99_006464 | -
MAR07422 | H2O + keratan sulfate I, degradation product 37 → keratan sulfate I, degradation product 38 + N-acetylglucosamine | lysosome | 3.2.1.52 | V3C99_002335 or V3C99_014236 or V3C99_014237 or V3C99_016309 | -
MAR07417 | H2O + keratan sulfate I, degradation product 33 → H+ + keratan sulfate I, degradation product 34 + sulfate | lysosome | 3.1.6.14 | V3C99_006464 | -
MAR07419 | H2O + keratan sulfate I, degradation product 34 → keratan sulfate I, degradation product 35 + N-acetylglucosamine | lysosome | 3.2.1.52 | V3C99_002335 or V3C99_014236 or V3C99_014237 or V3C99_016309 | -
MAR07413 | H2O + keratan sulfate I, degradation product 30 → H+ + keratan sulfate I, degradation product 31 + sulfate | lysosome | 3.1.6.14 | V3C99_006464 | -
MAR07414 | H2O + keratan sulfate I, degradation product 31 → keratan sulfate I, degradation product 32 + N-acetylglucosamine | lysosome | 3.2.1.52 | V3C99_002335 or V3C99_014236 or V3C99_014237 or V3C99_016309 | -
MAR07409 | H2O + keratan sulfate I, degradation product 27 → H+ + keratan sulfate I, degradation product 28 + sulfate | lysosome | 3.1.6.14 | V3C99_006464 | -
MAR07410 | H2O + keratan sulfate I, degradation product 28 → keratan sulfate I, degradation product 29 + N-acetylglucosamine | lysosome | 3.2.1.52 | V3C99_002335 or V3C99_014236 or V3C99_014237 or V3C99_016309 | -
MAR07405 | H2O + keratan sulfate I, degradation product 24 → H+ + keratan sulfate I, degradation product 25 + sulfate | lysosome | 3.1.6.14 | V3C99_006464 | -
MAR07406 | H2O + keratan sulfate I, degradation product 25 → keratan sulfate I, degradation product 26 + N-acetylglucosamine | lysosome | 3.2.1.52 | V3C99_002335 or V3C99_014236 or V3C99_014237 or V3C99_016309 | -
MAR07401 | H2O + keratan sulfate I, degradation product 21 → H+ + keratan sulfate I, degradation product 22 + sulfate | lysosome | 3.1.6.14 | V3C99_006464 | -
MAR07402 | H2O + keratan sulfate I, degradation product 22 → keratan sulfate I, degradation product 23 + N-acetylglucosamine | lysosome | 3.2.1.52 | V3C99_002335 or V3C99_014236 or V3C99_014237 or V3C99_016309 | -
MAR07397 | H2O + keratan sulfate I, degradation product 18 → H+ + keratan sulfate I, degradation product 19 + sulfate | lysosome | 3.1.6.14 | V3C99_006464 | -
MAR07399 | H2O + keratan sulfate I, degradation product 19 → keratan sulfate I, degradation product 20 + N-acetylglucosamine | lysosome | 3.2.1.52 | V3C99_002335 or V3C99_014236 or V3C99_014237 or V3C99_016309 | -
MAR07393 | H2O + keratan sulfate I, degradation product 15 → H+ + keratan sulfate I, degradation product 16 + sulfate | lysosome | 3.1.6.14 | V3C99_006464 | -
MAR07394 | H2O + keratan sulfate I, degradation product 16 → keratan sulfate I, degradation product 17 + N-acetylglucosamine | lysosome | 3.2.1.52 | V3C99_002335 or V3C99_014236 or V3C99_014237 or V3C99_016309 | -
MAR07389 | H2O + keratan sulfate I, degradation product 12 → H+ + keratan sulfate I, degradation product 13 + sulfate | lysosome | 3.1.6.14 | V3C99_006464 | -
MAR07390 | H2O + keratan sulfate I, degradation product 13 → keratan sulfate I, degradation product 14 + N-acetylglucosamine | lysosome | 3.2.1.52 | V3C99_002335 or V3C99_014236 or V3C99_014237 or V3C99_016309 | -
MAR07385 | H2O + keratan sulfate I, degradation product 9 → H+ + keratan sulfate I, degradation product 10 + sulfate | lysosome | 3.1.6.14 | V3C99_006464 | -
MAR07386 | H2O + keratan sulfate I, degradation product 10 → keratan sulfate I, degradation product 11 + N-acetylglucosamine | lysosome | 3.2.1.52 | V3C99_002335 or V3C99_014236 or V3C99_014237 or V3C99_016309 | -
MAR07381 | H2O + keratan sulfate I, degradation product 6 → H+ + keratan sulfate I, degradation product 7 + sulfate | lysosome | 3.1.6.14 | V3C99_006464 | -
MAR07383 | 2 H2O + keratan sulfate I, degradation product 7 → keratan sulfate I, degradation product 8 + 2 N-acetylglucosamine | lysosome | 3.2.1.52 | V3C99_002335 or V3C99_014236 or V3C99_014237 or V3C99_016309 | -
MAR07455 | H2O + keratan sulfate II (core 2-linked) → keratan sulfate II (core 2-linked), degradation product 1 + N-acetylneuraminate | lysosome | 3.1.6.4, 3.2.1.18, 3.2.1.23, 3.4.16.5 | (V3C99_011654 or V3C99_011661 or V3C99_011669) and (V3C99_011419 or V3C99_014604 or V3C99_014609) and V3C99_016630 | -
MAR07456 | H2O + keratan sulfate II (core 2-linked), degradation product 1 → H+ + keratan sulfate II (core 2-linked), degradation product 2 + sulfate | lysosome | 3.1.6.4, 3.2.1.18, 3.2.1.23, 3.4.16.5 | (V3C99_011654 or V3C99_011661 or V3C99_011669) and (V3C99_011419 or V3C99_014604 or V3C99_014609) and V3C99_016630 | -
MAR07457 | 2 H2O + keratan sulfate II (core 2-linked), degradation product 2 → 2 galactose + keratan sulfate II (core 2-linked), degradation product 3 | lysosome | 3.1.6.4, 3.2.1.18, 3.2.1.23, 3.4.16.5 | (V3C99_011654 or V3C99_011661 or V3C99_011669) and (V3C99_011419 or V3C99_014604 or V3C99_014609) and V3C99_016630 | -
MAR07459 | 2 H2O + keratan sulfate II (core 2-linked), degradation product 3 → H+ + keratan sulfate II (core 2-linked), degradation product 5 + N-acetylglucosamine + sulfate | lysosome | 3.2.1.52 | V3C99_002335 or V3C99_014236 or V3C99_014237 or V3C99_016309 | -
MAR07461 | H2O + keratan sulfate II (core 2-linked), degradation product 5 → galactose + keratan sulfate II (core 2-linked), degradation product 6 | lysosome | 3.1.6.4, 3.2.1.18, 3.2.1.23, 3.4.16.5 | (V3C99_011654 or V3C99_011661 or V3C99_011669) and (V3C99_011419 or V3C99_014604 or V3C99_014609) and V3C99_016630 | -
MAR07462 | 2 H2O + keratan sulfate II (core 2-linked), degradation product 6 → H+ + keratan sulfate II (core 2-linked), degradation product 8 + N-acetylglucosamine + sulfate | lysosome | 3.2.1.52 | V3C99_002335 or V3C99_014236 or V3C99_014237 or V3C99_016309 | -
MAR07465 | H2O + keratan sulfate II (core 2-linked), degradation product 8 → galactose + keratan sulfate II (core 2-linked), degradation product 9 | lysosome | 3.1.6.4, 3.2.1.18, 3.2.1.23, 3.4.16.5 | (V3C99_011654 or V3C99_011661 or V3C99_011669) and (V3C99_011419 or V3C99_014604 or V3C99_014609) and V3C99_016630 | -
MAR07466 | H2O + keratan sulfate II (core 2-linked), degradation product 9 → F1alpha + N-acetylglucosamine | lysosome | 3.2.1.52 | V3C99_002335 or V3C99_014236 or V3C99_014237 or V3C99_016309 | -
MAR07467 | F1alpha + H2O → core 6 + galactose | lysosome | 3.1.6.4, 3.2.1.18, 3.2.1.23, 3.4.16.5 | (V3C99_011654 or V3C99_011661 or V3C99_011669) and (V3C99_011419 or V3C99_014604 or V3C99_014609) and V3C99_016630 | -
MAR07468 | core 6 + H2O → N-acetylglucosamine + Tn-antigen | lysosome | - | - | -
MAR07469 | H+ + Tn-antigen + UDP → [protein]-L-serine + UDP-N-acetyl-D-galactosamine | lysosome | 3.2.1.49 | V3C99_013833 | -
N-Acetylgalactosaminidase, Alpha- | H+ + Tn-antigen + UDP → UDP-N-acetyl-D-galactosamine + Protein-Linked Serine Or Threonine Residue (O-Glycosylation Site) | lysosome | 3.2.1.49 | V3C99_013833 | -
MAR07463 | H2O + keratan sulfate II (core 2-linked), degradation product 6 → H+ + keratan sulfate II (core 2-linked), degradation product 7 + sulfate | lysosome | 3.1.6.14 | V3C99_006464 | -
MAR07464 | H2O + keratan sulfate II (core 2-linked), degradation product 7 → keratan sulfate II (core 2-linked), degradation product 8 + N-acetylglucosamine | lysosome | 3.2.1.52 | V3C99_002335 or V3C99_014236 or V3C99_014237 or V3C99_016309 | -
MAR07458 | H2O + keratan sulfate II (core 2-linked), degradation product 3 → H+ + keratan sulfate II (core 2-linked), degradation product 4 + sulfate | lysosome | 3.1.6.14 | V3C99_006464 | -
MAR07460 | H2O + keratan sulfate II (core 2-linked), degradation product 4 → keratan sulfate II (core 2-linked), degradation product 5 + N-acetylglucosamine | lysosome | 3.2.1.52 | V3C99_002335 or V3C99_014236 or V3C99_014237 or V3C99_016309 | -
MAR07484 | H2O + keratan sulfate II (core 4-linked) → keratan sulfate II (core 4-linked), degradation product 1 + N-acetylneuraminate | lysosome | 3.1.6.4, 3.2.1.18, 3.2.1.23, 3.4.16.5 | (V3C99_011654 or V3C99_011661 or V3C99_011669) and (V3C99_011419 or V3C99_014604 or V3C99_014609) and V3C99_016630 | -
MAR07485 | H2O + keratan sulfate II (core 4-linked), degradation product 1 → H+ + keratan sulfate II (core 4-linked), degradation product 2 + sulfate | lysosome | 3.1.6.4, 3.2.1.18, 3.2.1.23, 3.4.16.5 | (V3C99_011654 or V3C99_011661 or V3C99_011669) and (V3C99_011419 or V3C99_014604 or V3C99_014609) and V3C99_016630 | -
MAR07486 | 2 H2O + keratan sulfate II (core 4-linked), degradation product 2 → 2 galactose + keratan sulfate II (core 4-linked), degradation product 3 | lysosome | 3.1.6.4, 3.2.1.18, 3.2.1.23, 3.4.16.5 | (V3C99_011654 or V3C99_011661 or V3C99_011669) and (V3C99_011419 or V3C99_014604 or V3C99_014609) and V3C99_016630 | -
MAR07488 | 3 H2O + keratan sulfate II (core 4-linked), degradation product 3 → H+ + keratan sulfate II (core 2-linked), degradation product 5 + 2 N-acetylglucosamine + sulfate | lysosome | 3.2.1.52 | V3C99_002335 or V3C99_014236 or V3C99_014237 or V3C99_016309 | -
MAR07487 | H2O + keratan sulfate II (core 4-linked), degradation product 3 → H+ + keratan sulfate II (core 4-linked), degradation product 4 + sulfate | lysosome | 3.1.6.14 | V3C99_006464 | -
MAR07489 | 2 H2O + keratan sulfate II (core 4-linked), degradation product 4 → keratan sulfate II (core 2-linked), degradation product 5 + 2 N-acetylglucosamine | lysosome | 3.2.1.52 | V3C99_002335 or V3C99_014236 or V3C99_014237 or V3C99_016309 | -

Genes: V3C99_017557, V3C99_005617, V3C99_002729, V3C99_011654, V3C99_011661, V3C99_011669, V3C99_011419, V3C99_014604, V3C99_014609, V3C99_016630, V3C99_002335, V3C99_014236, V3C99_014237, V3C99_016309, V3C99_013833, V3C99_006464